DNA replication in Balaenoptera physalus

Class: Genetic information processing. Proteins placed by automatic annotation (unreviewed entries).

Member: ribonucleoside-diphosphate reductase (EC 1.17.4.1). Genes: E2I00_003548 (A0A643CFZ8)
  a 2'-deoxyribonucleoside 5'-diphosphate + [thioredoxin]-disulfide + H2O = a ribonucleoside 5'-diphosphate + [thioredoxin]-dithiol [RHEA:23252]
